One subsystem of EMBL GEMs Deinococcus reticulitermitis CGMCC 1 10218, a genome-scale metabolic model of Deinococcus reticulitermitis CGMCC 1 10218: 4 reactions and 3 genes.
The model file names no subsystems; reactions are grouped by the subsystem or pathway that their identifiers have in BiGG, VMH, KEGG or MetaCyc, so a group may be only a fragment of its pathway.

reaction | equation | compartment | EC | gene rule | PMID
FORAMD | H2O + Formamide => Formate + Ammonium | cytosol | 3.5.1.49 | WP_092264987.1 | -
Maltodextrin glucosidase  dextrin | 2 H2O + Dextrin => 2 D-Glucose | cytosol | - | WP_092264985.1 | -
Salicin 6 phosphate glucohydrolase | H2O + Salicin 6-phosphate => D-Glucose 6-phosphate + 2 Hydroxymethyl phenol | cytosol | 3.2.1.86 | WP_092265559.1 | -
Tartrate decarboxylase | H+ + L-tartrate => CO2 + (R)-Glycerate | cytosol | 4.1.1.73 | - | -

Subsystem: Carbohydrates and related molecules